# Valine, leucine and isoleucine degradation - Streptococcus porcinus
KEGG pathway spoc00280
Organism: Streptococcus porcinus (Prokaryotes > Bacteria > Bacilli > Streptococcus)
Projected from a reference pathway through KEGG orthologs, so not all of it need apply to this organism.
Class: Metabolism > Amino acid metabolism

Reactions:
  L-Leucine <=> 4-Methyl-2-oxopentanoate. L-Leucine + 2-Oxoglutarate <=> 4-Methyl-2-oxopentanoate + L-Glutamate (R01090, EC 2.6.1.42). Catalysed by branched-chain amino acid aminotransferase: bcaT (NCTC10925_00847).
  Enzyme N6-(dihydrolipoyl)lysine => Enzyme N6-(lipoyl)lysine. Enzyme N6-(dihydrolipoyl)lysine + NAD+ <=> Enzyme N6-(lipoyl)lysine + NADH + H+ (R07618, EC 1.8.1.4). Catalysed by dihydrolipoyl dehydrogenase: lpd (NCTC10925_00398), NCTC10925_00772.
  Acetyl-CoA + Acetoacetyl-CoA => (S)-3-Hydroxy-3-methylglutaryl-CoA. (S)-3-Hydroxy-3-methylglutaryl-CoA + CoA <=> Acetyl-CoA + H2O + Acetoacetyl-CoA (R01978, EC 2.3.3.10). Catalysed by hydroxymethylglutaryl-CoA synthase: mvaS (NCTC10925_01057).
  L-Valine <=> 3-Methyl-2-oxobutanoic acid. L-Valine + 2-Oxoglutarate <=> 3-Methyl-2-oxobutanoic acid + L-Glutamate (R01214, EC 2.6.1.42). Catalysed by branched-chain amino acid aminotransferase: bcaT.
  L-Isoleucine <=> (S)-3-Methyl-2-oxopentanoic acid. L-Isoleucine + 2-Oxoglutarate <=> (S)-3-Methyl-2-oxopentanoic acid + L-Glutamate (R02199, EC 2.6.1.42). Catalysed by branched-chain amino acid aminotransferase: bcaT.
